Flower development

Organism: Dioscorea rotundata
Source: Plant Reactome R-DRO-9609102; GO: flower development (GO:0009908)

Inferred computationally, by protein orthology, from the curated rice pathway; names of forms and residue numbers follow that pathway's proteins.

Part of: Reproductive structure development

Steps (the source gives no order):

1. Translocation of FDML1:FDML2 heterodimer
Inputs: FDML1:FDML2 heterodimer
Outputs: FDML1:FDML2 heterodimer
Compartment: cytosol
Where:
  FDML1:FDML2 heterodimer = complex of LOC120281825, Ghost homologue of FDML2

2. Formation of MADS14:MADS15 heterodimer
Inputs: 2 Homologues of MADS15
Outputs: MADS14:MADS15 heterodimer
Compartment: nucleoplasm
Where:
  Homologues of MADS15 = any of LOC120277363, DRNTG_29918, LOC120266966
  MADS14:MADS15 heterodimer = complex of 2 Homologues of MADS15

Genes (4): DRNTG_29918, LOC120266966, LOC120277363, LOC120281825